Lipoprotein biosynthesis (N-acyl transfer) in Blastochloris sulfoviridis

Class: Protein modification. Proteins placed by automatic annotation (unreviewed entries).

Member: apolipoprotein N-acyltransferase (EC 2.3.1.269). Genes: lnt (F1193_04775, A0A5M6I408)
  N-terminal S-1,2-diacyl-sn-glyceryl-L-cysteinyl-[lipoprotein] + a glycerophospholipid = N-acyl-S-1,2-diacyl-sn-glyceryl-L-cysteinyl-[lipoprotein] + a 2-acyl-sn-glycero-3-phospholipid + H(+) [RHEA:48228]
